Pathway: Oxidative phosphorylation - Paracoccus versutus
KEGG pathway pver00190
Organism: Paracoccus versutus (Prokaryotes > Bacteria > Alphaproteobacteria > Paracoccus)
Derived from the reference map by orthology, which does not show that the pathway is active here.
Class: Metabolism > Energy metabolism

Reactions:
Succinate + Quinone => Fumarate + Hydroquinone. Quinone + Succinate <=> Hydroquinone + Fumarate (R02164, EC 1.3.5.1). Catalysed by succinate dehydrogenase flavoprotein subunit: E3U25_22210; succinate dehydrogenase iron-sulfur subunit: E3U25_22225; succinate dehydrogenase cytochrome b subunit: sdhC (E3U25_22200); succinate dehydrogenase membrane anchor subunit: sdhD (E3U25_22205).
Ubiquinone + NADH + H+ => Ubiquinol + NAD+. Ubiquinone + NADH + H+ + 4 H+ <=> Ubiquinol + NAD+ + 4 H+ (R11945, EC 7.1.1.2). Catalysed by NADH-quinone oxidoreductase subunit A: E3U25_22790; NADH-quinone oxidoreductase subunit B: E3U25_22795; NADH-quinone oxidoreductase subunit C: E3U25_22800; NADH-quinone oxidoreductase subunit D: E3U25_22805; NADH-quinone oxidoreductase subunit E: nuoE (E3U25_22810); NADH-quinone oxidoreductase subunit F: nuoF (E3U25_22825); NADH-quinone oxidoreductase subunit G: E3U25_22835; NADH-quinone oxidoreductase subunit H: nuoH (E3U25_22845); NADH-quinone oxidoreductase subunit I: nuoI (E3U25_22855); NADH-quinone oxidoreductase subunit J: E3U25_22865; NADH-quinone oxidoreductase subunit K: nuoK (E3U25_22870); NADH-quinone oxidoreductase subunit L: nuoL (E3U25_22875); NADH-quinone oxidoreductase subunit M: E3U25_22880; NADH-quinone oxidoreductase subunit N: nuoN (E3U25_22885).

Other genes on the map:
E3U25_00410: hypothetical protein [K00404; EC 7.1.1.9]
ccoN (E3U25_04715): cytochrome-c oxidase, cbb3-type subunit I [K00404; EC 7.1.1.9]
E3U25_13390: c-type cytochrome [K00406]
petA (E3U25_17475): ubiquinol-cytochrome c reductase iron-sulfur subunit [K00411; EC 7.1.1.8]
E3U25_05730: RNA degradosome polyphosphate kinase [K00937; EC 2.7.4.1]
E3U25_10185: F0F1 ATP synthase subunit A [K02108]
E3U25_10190: F0F1 ATP synthase subunit C [K02110]
E3U25_12005: F0F1 ATP synthase subunit alpha [K02111; EC 7.1.2.2, 7.2.2.1]
atpD (E3U25_12015): F0F1 ATP synthase subunit beta [K02112; EC 7.1.2.2, 7.2.2.1]
E3U25_12010: F0F1 ATP synthase subunit gamma [K02115]
E3U25_04070: protoheme IX farnesyltransferase [K02257; EC 2.5.1.141]
E3U25_09105: heme A synthase [K02259; EC 1.17.99.9]
ctaD (E3U25_19430): cytochrome c oxidase subunit I [K02274; EC 7.1.1.9]
ctaD (E3U25_23755): cytochrome c oxidase subunit I [K02274; EC 7.1.1.9]
coxB (E3U25_04065): cytochrome c oxidase subunit II [K02275; EC 7.1.1.9]
E3U25_04085: cytochrome c oxidase subunit 3 [K02276; EC 7.1.1.9]
E3U25_07365: c-type cytochrome [K08738]
E3U25_13455: manganese-dependent inorganic pyrophosphatase [K15986; EC 3.6.1.1]
ppk2 (E3U25_04785): polyphosphate kinase 2 [K22468; EC 2.7.4.34]
ppk2 (E3U25_09055): polyphosphate kinase 2 [K22468; EC 2.7.4.34]
ppk2 (E3U25_09345): polyphosphate kinase 2 [K22468; EC 2.7.4.34]

Modules complete in this genome:
Cytochrome c oxidase, cbb3-type (M00156)
NADH:quinone oxidoreductase, prokaryotes (M00144)
Succinate dehydrogenase, prokaryotes (M00149)
Cytochrome bc1 complex respiratory unit (M00151)
Cytochrome c oxidase, prokaryotes (M00155)
F-type ATPase, prokaryotes and chloroplasts (M00157)
